Spermidine biosynthesis in Paraglaciecola arctica BSs20135

Class: Amine and polyamine biosynthesis. Proteins placed by automatic annotation (unreviewed entries).

Sub-pathway: spermidine from putrescine
Step 1 of 1: spermidine synthase (EC 2.5.1.16). Genes: speE1 (GARC_2988, K6Y7N2)
  S-adenosyl 3-(methylsulfanyl)propylamine + putrescine = S-methyl-5'-thioadenosine + spermidine + H(+) [RHEA:12721]
